Pathway: Other types of O-glycan biosynthesis - Corynebacterium faecale
KEGG pathway cfac00514
Organism: Corynebacterium faecale (Prokaryotes > Bacteria > Actinomycetota > Corynebacterium)
Genes are placed on KEGG's reference pathway by orthology. The organism may not use every step.
Class: Metabolism > Glycan biosynthesis and metabolism

## Reactions
* Dolichyl phosphate D-mannose + [Protein]-L-serine <=> Dolichyl phosphate + G13027 (R07620, EC 2.4.1.109). Catalysed by dolichyl-phosphate-mannose-protein mannosyltransferase: pmt (CFAEC_03980).
